Pantothenate and CoA biosynthesis - Rickettsiales bacterium Ac37b
KEGG pathway rbt00770
Organism: Rickettsiales bacterium Ac37b (Prokaryotes > Bacteria > Alphaproteobacteria > unclassified Rickettsiales)
Derived from the reference map by orthology, which does not show that the pathway is active here.
Class: Metabolism > Metabolism of cofactors and vitamins

[Coenzyme A biosynthesis, pantothenate => CoA (module M00120, partly present)]
(1) Pantothenate => D-4'-Phosphopantothenate. ATP + Pantothenate <=> ADP + D-4'-Phosphopantothenate (R03018, EC 2.7.1.33). Catalysed by type III pantothenate kinase: coaX (NOVO_08145).
(2) D-4'-Phosphopantothenate => (R)-4'-Phosphopantothenoyl-L-cysteine. Reaction R04230 or R04231. No gene is listed for this step.
(3) (R)-4'-Phosphopantothenoyl-L-cysteine => Pantetheine 4'-phosphate. Reaction R03269. No gene is listed for this step.
(4) Pantetheine 4'-phosphate <=> Dephospho-CoA. ATP + Pantetheine 4'-phosphate <=> Diphosphate + Dephospho-CoA (R03035, EC 2.7.7.3). Catalysed by pantetheine-phosphate adenylyltransferase: coaD (NOVO_02605).
(5) Dephospho-CoA => CoA. ATP + Dephospho-CoA <=> ADP + CoA (R00130, EC 2.7.1.24). Catalysed by dephospho-CoA kinase: coaE (NOVO_04565).

[Further reactions]
- L-Valine <=> 3-Methyl-2-oxobutanoic acid. L-Valine + 2-Oxoglutarate <=> 3-Methyl-2-oxobutanoic acid + L-Glutamate (R01214, EC 2.6.1.42). Catalysed by branched-chain amino acid aminotransferase: ilvE (NOVO_08485).
- CoA + Apo-[acyl-carrier protein] => Acyl-carrier protein + Adenosine 3',5'-bisphosphate. CoA + Apo-[acyl-carrier protein] <=> Adenosine 3',5'-bisphosphate + Acyl-carrier protein (R01625, EC 2.7.8.7). Catalysed by holo-[acyl-carrier protein] synthase: acpS (NOVO_04090).
- Pantetheine => Pantetheine 4'-phosphate. ATP + Pantetheine <=> ADP + Pantetheine 4'-phosphate (R02971, EC 2.7.1.33). Catalysed by type III pantothenate kinase: coaX.
- N-((R)-Pantothenoyl)-L-cysteine => (R)-4'-Phosphopantothenoyl-L-cysteine. ATP + N-((R)-Pantothenoyl)-L-cysteine <=> ADP + (R)-4'-Phosphopantothenoyl-L-cysteine (R04391, EC 2.7.1.33). Catalysed by type III pantothenate kinase: coaX.
